Epigenetic regulation of gene expression by MLL3 and MLL4 complexes

Organism: Bos taurus
Source: Reactome R-BTA-9818564

Inferred computationally, by protein orthology, from the curated human pathway; names of forms and residue numbers follow that pathway's proteins.

References, PMID: 24081332, 27257261, 34440566, 31128216, 24368734, 24126056, 28732206, 34194626, 30270123

Parent pathway: Epigenetic regulation by WDR5-containing histone modifying complexes
Sub-pathways:
- Epigenetic regulation of adipogenesis genes by MLL3 and MLL4 complexes

Steps in order:

Step 1. PAXIP1 binds PAGR1
Reaction: PAXIP1 + PAGR1 → PAXIP1:PAGR1
Location: nucleoplasm
Where:
  PAXIP1:PAGR1 = complex of PAXIP1, PAGR1
References, PMID: 19124460, 26744420
Leads to: step 3, step 2

Step 2. PAXIP1:PAGR1 complex, NCOA6 and KDM6A bind MLL4 complex
Reaction: KDM6A + NCOA6 + MLL4 complex + PAXIP1:PAGR1 → MLL4-ASCOM
Location: nucleoplasm
Where:
  MLL4 complex = complex of A0A3Q1N7T9, WRAD complex
  WRAD complex = complex of RBBP5, Ghost homologue of DPY30, WDR5, ASH2L
  MLL4-ASCOM = complex of KDM6A, MLL4 complex, NCOA6, PAXIP1:PAGR1
References, PMID: 17925232, 17500065, 23508102, 35754824
Follows, from another pathway: Formation of the MLL4 complex (in Formation of WDR5-containing histone-modifying complexes)

Step 3. PAXIP1:PAGR1 complex, NCOA6 and KDM6A bind MLL3 complex
Reaction: MLL3 complex + KDM6A + NCOA6 + PAXIP1:PAGR1 → MLL3-ASCOM
Location: nucleoplasm
Where:
  MLL3 complex = complex of WRAD complex, KMT2C
  MLL3-ASCOM = complex of MLL3 complex, KDM6A, NCOA6, PAXIP1:PAGR1
References, PMID: 17925232, 17500065, 23508102, 35754824
Follows, from another pathway: Formation of the MLL3 complex (in Formation of WDR5-containing histone-modifying complexes)

Participating genes (sub-pathways included) (95): A0A3Q1MEU7, A0A3Q1N7K2, A0A3Q1N7T9, A0A452DJK3, ABL1, AJUBA, ASH2L, CCNC, CDK5, CDK8, CREBBP, E1B7N8, E1B896, E1B975, E1BAA6, E1BDE9, E1BHL3, E1BL10, E1BL49, E1BM22, E1BPK0, EP300, F1MFJ6, F1MJU1, F1MRN2, F1N6G1, F2Z4E8, F2Z4G5, G3MWH4, G3MXG1, G3MXG7, G3MXL0, G3MXT2, G3MYB1, G3MZR4, G3N011, G3N080, G3N0F3, G3N0L9, G3N1G0, G3N1R5, G3N3L9, G5E6I9, G5E6T5, GPS2, H2AC12, H2AC20, H2AC21, H2AC6, H2AJ, H2AZ2, H2B, H2BC13, H2BC26, H3-3A, H4C3, HDAC3, KDM6A, KMT2C, LOC107131750, LOC115945173, LOC528006, MED1, MED10, MED12, MED13, MED14, MED16, MED17, MED20, MED23, MED24, MED27, MED30, MED31, MED4, MED6, MED7, NCOA1, NCOA2, NCOA3, NCOA6, NCOR1, NCOR2, PAGR1, PAXIP1, PPARG, PPARGC1A, PPARGC1B, RB1, RBBP5, RXRA, SIRT1, TBL1X, WDR5